MapMan bin: Chromatin organisation > chromatin structure > DNA wrapping
Species: Lotus japonicus
Database: MapMan bin assignment (MapMan store resource 543)
Identifier: 12.1.1
Parent bin: Chromatin organisation > chromatin structure
Child terms with annotated genes: Chromatin organisation > chromatin structure > DNA wrapping > histone (H2A) (15); Chromatin organisation > chromatin structure > DNA wrapping > histone (H2B) (9); Chromatin organisation > chromatin structure > DNA wrapping > histone (H3) (28); Chromatin organisation > chromatin structure > DNA wrapping > histone (H4) (13)

Chromatin organisation > chromatin structure > DNA wrapping > histone (H2A) (15):
lotjagi1g1v0575700, lotjagi1g1v0714800, lotjagi1g1v0732900, lotjagi1g1v0771500, lotjagi1g1v0776300, lotjagi3g1v0233900, lotjagi3g1v0234200, lotjagi3g1v0281000, lotjagi3g1v0281100, lotjagi3g1v0281600, lotjagi3g1v0367900, lotjagi4g1v0137000_lc, lotjagi4g1v0266100, lotjagi5g1v0061500, lotjagi5g1v0173900

Chromatin organisation > chromatin structure > DNA wrapping > histone (H2B) (9):
- lotjagi1g1v0698500
- lotjagi2g1v0366200
- lotjagi2g1v0370400
- lotjagi2g1v0370600
- lotjagi3g1v0169600
- lotjagi3g1v0169700
- lotjagi3g1v0483400
- lotjagi5g1v0069100
- lotjagi5g1v0253600

Chromatin organisation > chromatin structure > DNA wrapping > histone (H3) (28):
lotjagi1g1v0091100, lotjagi1g1v0091300, lotjagi1g1v0204100, lotjagi1g1v0447600, lotjagi1g1v0447700, lotjagi1g1v0512200, lotjagi2g1v0382900, lotjagi3g1v0248100, lotjagi3g1v0290800, lotjagi3g1v0495500, lotjagi3g1v0495600, lotjagi3g1v0495800, lotjagi3g1v0495900, lotjagi4g1v0064100, lotjagi4g1v0094100, lotjagi4g1v0407000, lotjagi5g1v0009100, lotjagi5g1v0108600, lotjagi6g1v0081600, lotjagi6g1v0090900, lotjagi6g1v0091000, lotjagi6g1v0091200, lotjagi6g1v0091300, lotjagi6g1v0091500, lotjagi6g1v0104000,
lotjagi6g1v0129400, lotjagi6g1v0140100, lotjagi6g1v0217300

Chromatin organisation > chromatin structure > DNA wrapping > histone (H4) (13):
lotjagi1g1v0124700, lotjagi1g1v0594200, lotjagi2g1v0081300, lotjagi2g1v0366700, lotjagi3g1v0277600, lotjagi3g1v0277700, lotjagi3g1v0277900, lotjagi4g1v0300700, lotjagi4g1v0300900, lotjagi6g1v0129300, lotjagi6g1v0129500, lotjagi6g1v0129600, lotjagi6g1v0133900
